Hypericibacter-adhaerens (paromita98/RECONSTRUCTION-OF-GENOME-SCALE-METABOLIC-MODEL): tRNA charging
Organism: Hypericibacter adhaerens
20 reactions and 21 genes.

1. L-Tyrosine:tRNA(Tyr) ligase (AMP-forming), EC 6.1.1.1
   ATP + L-Tyrosine + tRNA(Tyr) <=> PPi + H+ + AMP + L-Tyrosyl-tRNA(Tyr)  (cytosol)
   Genes: NZ_CP042582_1_1639442_1638192

2. L-Alanine:tRNA(Ala) ligase (AMP-forming), EC 6.1.1.7
   ATP + L-Alanine + tRNA(Ala) <=> PPi + H+ + AMP + L-Alanyl-tRNA  (cytosol)
   Genes: NZ_CP042582_1_3855706_3853154

3. L-Arginine:tRNA(Arg) ligase (AMP-forming), EC 6.1.1.19
   ATP + L-Arginine + tRNA(Arg) <=> PPi + H+ + AMP + L-Arginyl-tRNA  (cytosol)
   Genes: NZ_CP042582_1_2331462_2333213

4. L-Asparagine:tRNA(Asn) ligase (AMP-forming), EC 6.1.1.22
   ATP + L-Asparagine + tRNA(Asn) <=> PPi + H+ + AMP + Asn-tRNA(Asn)  (cytosol)

5. L-Cysteine:tRNA(Cys) ligase (AMP-forming), EC 6.1.1.16
   ATP + L-Cysteine + tRNA(Cys) <=> PPi + H+ + AMP + L-Cysteinyl-tRNA(Cys)  (cytosol)
   Genes: NZ_CP042582_1_4053497_4052115

6. L-Glutamine:tRNA(Gln) ligase (AMP-forming), EC 6.1.1.18
   ATP + L-Glutamine + tRNA(Gln) <=> PPi + H+ + AMP + Gln-tRNA(Gln)  (cytosol)

7. Glycine:tRNA(Gly) ligase (AMP-forming), EC 6.1.1.14
   ATP + Glycine + tRNA(Gly) => PPi + H+ + AMP + Glycyl-tRNA(Gly)  (cytosol)
   Genes: NZ_CP042582_1_1478853_1479725 and NZ_CP042582_1_1479981_1482029

8. L-Histidine:tRNA(His) ligase (AMP-forming), EC 6.1.1.21
   ATP + L-Histidine + tRNA(His) <=> PPi + H+ + AMP + L-Histidyl-tRNA(His)  (cytosol)
   Genes: NZ_CP042582_1_4705165_4703927

9. L-Isoleucine:tRNA(Ile) ligase (AMP-forming), EC 6.1.1.5
   ATP + L-Isoleucine + tRNA(Ile) => PPi + H+ + AMP + L-Isoleucyl-tRNA(Ile)  (cytosol)
   Genes: NZ_CP042582_1_2315290_2317809 or NZ_CP042582_1_784843_787719

10. L-Leucine:tRNA(Leu) ligase (AMP-forming), EC 6.1.1.4
   ATP + L-Leucine + tRNA(Leu) <=> PPi + H+ + AMP + L-Leucyl-tRNA  (cytosol)
   Genes: NZ_CP042582_1_5616052_5613488

11. L-Methionine:tRNAMet ligase (AMP-forming), EC 6.1.1.10
   ATP + L-Methionine + tRNA(Met) <=> PPi + H+ + AMP + L-Methionyl-tRNA  (cytosol)
   Genes: NZ_CP042582_1_2487318_2488865

12. L-Phenylalanine:tRNA(Ala) ligase (AMP-forming), EC 6.1.1.20
   ATP + L-Phenylalanine + tRNA(Phe) <=> PPi + H+ + AMP + L-Phenylalanyl-tRNA(Phe)  (cytosol)
   Genes: NZ_CP042582_1_272882_274048 and NZ_CP042582_1_274057_276456

13. L-Proline:tRNA(Pro) ligase (AMP-forming), EC 6.1.1.15
   ATP + L-Proline + tRNA(Pro) <=> PPi + 2 H+ + AMP + L-Prolyl-tRNA(Pro)  (cytosol)
   Genes: NZ_CP042582_1_2596907_2595600

14. L-Serine:tRNA(Ser) ligase (AMP-forming), EC 6.1.1.11
   ATP + L-Serine + tRNA(Ser) <=> PPi + 2 H+ + AMP + L-Seryl-tRNA(Ser)  (cytosol)
   Genes: NZ_CP042582_1_2340080_2341345

15. L-Threonine:tRNA(Thr) ligase (AMP-forming), EC 6.1.1.3
   ATP + L-Threonine + tRNA(Thr) <=> PPi + 2 H+ + AMP + L-Threonyl-tRNA(Thr)  (cytosol)
   Genes: NZ_CP042582_1_266804_268741

16. L-Tryptophan -tRNA(Trp) ligase (AMP-forming), EC 6.1.1.2
   ATP + L-Tryptophan + tRNA(Trp) => PPi + H+ + AMP + L-Tryptophanyl-tRNA(Trp)  (cytosol)
   Genes: NZ_CP042582_1_5804321_5805334

17. L-Valine:tRNAVal ligase (AMP-forming), EC 6.1.1.9
   ATP + L-Valine + tRNA(Val) <=> PPi + H+ + AMP + L-Valyl-tRNA(Val)  (cytosol)
   Genes: NZ_CP042582_1_2315290_2317809 or NZ_CP042582_1_784843_787719

18. L-Aspartate:tRNA(Asp) ligase (AMP-forming), EC 6.1.1.23, 6.1.1.12
   ATP + L-Aspartate + tRNA(Asp) <=> PPi + H+ + AMP + L-Aspartyl-tRNA(Asp)  (cytosol)
   Genes: NZ_CP042582_1_3465887_3464115

19. L-Glutamate:tRNA(Glu) ligase (AMP-forming), EC 6.1.1.17
   ATP + L-Glutamate + tRNA-Glu => PPi + H+ + AMP + L-Glutamyl-tRNA-Glu  (cytosol)
   Genes: NZ_CP042582_1_2571174_2572562 or NZ_CP042582_1_4054850_4053540

20. Lysyl-tRNA synthetase, EC 6.1.1.6
   ATP + L-Lysine + tRNA(Lys) <=> PPi + H+ + AMP + L-Lysine-tRNA (Lys)  (cytosol)
   Genes: NZ_CP042582_1_4791978_4790467